UDP-N-acetyl-alpha-D-glucosamine biosynthesis in Microvirgula aerodenitrificans

Class: Nucleotide-sugar biosynthesis. Proteins placed by automatic annotation (unreviewed entries).

Sub-pathway: UDP-N-acetyl-alpha-D-glucosamine from N-acetyl-alpha-D-glucosamine 1-phosphate
Step 1 of 1: UDP-N-acetylglucosamine diphosphorylase (EC 2.7.7.23); glucosamine-1-phosphate N-acetyltransferase (EC 2.3.1.157). Genes: glmU (DAI18_08250, A0A2S0P9T3)
  N-acetyl-alpha-D-glucosamine 1-phosphate + UTP + H(+) = UDP-N-acetyl-alpha-D-glucosamine + diphosphate [RHEA:13509]
  alpha-D-glucosamine 1-phosphate + acetyl-CoA = N-acetyl-alpha-D-glucosamine 1-phosphate + CoA + H(+) [RHEA:13725]
